Shewanella oneidensis MR-1: enzymatic reactions outside pathways, EC 1.2

Source: SONE211586Cyc

Reactions:
- (indol-3-yl)acetaldehyde + NAD+ + H2O => (indol-3-yl)acetate + NADH + 2 H+ (EC 1.2.1.3; RXN-10715)
   enzyme: NAD+-dependent acetaldehyde dehydrogenase ExaC, encoded by exaC (SO_4480); located in cytosol
- (S)-3-methyl-2-oxopentanoate + a [BCAA dehydrogenase E2 protein] N6-lipoyl-L-lysine + H+ <=> an [apo BCAA dehydrogenase E2 protein] N6-S-[2-methylbutanoyl]dihydrolipoyl-L-lysine + CO2 (EC 1.2.4.4; METHYLVALERATE-RXN)
   enzyme: 3-methyl-2-oxobutanoate dehydrogenase complex E1 component alpha subunit BkdA1, encoded by bkdA1 (SO_2339); located in cytosol
   enzyme: 3-methyl-2-oxobutanoate dehydrogenase complex E1 component beta subunit BkdA2, encoded by bkdA2 (SO_2340); located in cytosol
- prop-2-ynal + NAD+ + H2O => propynoate + NADH + 2 H+ (EC 1.2.1.3; RXN-14224)
   enzyme: NAD+-dependent acetaldehyde dehydrogenase ExaC, encoded by exaC (SO_4480); located in cytosol
- a ferricytochrome  b1 + formate <=> a ferrocytochrome  b1 + CO2 + H+ (EC 1.2.2.1; FORMATE-DEHYDROGENASE-CYTOCHROME-RXN)
   enzyme: formate dehydrogenase cytochrome b Fdh, encoded by fdh (SO_3922); located in inner membrane
   enzyme: formate dehydrogenase cytochrome b subunit FdhC, encoded by fdhC (SO_4511); located in inner membrane
- phytenal + NAD+ + H2O => phytenate + NADH + 2 H+ (EC 1.2.1.3; RXN66-479)
   enzyme: NAD+-dependent acetaldehyde dehydrogenase ExaC, encoded by exaC (SO_4480); located in cytosol
- perillyl aldehyde + NAD+ + H2O => perillate + NADH + 2 H+ (EC 1.2.1.3; RXN-14280)
   enzyme: NAD+-dependent acetaldehyde dehydrogenase ExaC, encoded by exaC (SO_4480); located in cytosol
- (2E)-hexadecenal + NAD+ + H2O => (2E)-hexadecenoate + NADH + 2 H+ (EC 1.2.1.3; RXN-16656)
   enzyme: NAD+-dependent acetaldehyde dehydrogenase ExaC, encoded by exaC (SO_4480); located in cytosol
- 3,4-dihydroxyphenylglycolaldehyde + NAD+ + H2O => 3,4-dihydroxymandelate + NADH + 2 H+ (EC 1.2.1.3; RXN-10912)
   enzyme: NAD+-dependent acetaldehyde dehydrogenase ExaC, encoded by exaC (SO_4480); located in cytosol
- palmitaldehyde + NAD+ + H2O => palmitate + NADH + 2 H+ (EC 1.2.1.3; RXN-16655)
   enzyme: NAD+-dependent acetaldehyde dehydrogenase ExaC, encoded by exaC (SO_4480); located in cytosol
- methylmalonate semialdehyde + coenzyme A + NAD+ + H2O <=> propanoyl-CoA + hydrogencarbonate + NADH + H+ (EC 1.2.1.27; 1.2.1.27-RXN)
   enzyme: methylmalonate-semialdehyde dehydrogenase IvdB, encoded by ivdB (SO_1678); located in cytosol
- isobutanal + coenzyme A + NAD+ <=> isobutanoyl-CoA + NADH + H+ (EC 1.2.1.10; RXN-13671)
   enzyme: aldehyde-alcohol dehydrogenase AdhE, encoded by adhE (SO_2136)
- hydroxypyruvaldehyde phosphate + H2O + NAD+ => 3-phospho-hydroxypyruvate + NADH + 2 H+ (EC 1.2.1.3; RXN-17808)
   enzyme: NAD+-dependent acetaldehyde dehydrogenase ExaC, encoded by exaC (SO_4480); located in cytosol
- 3-dimethylsulfoniopropionaldehyde + H2O + NAD+ => dimethylsulfoniopropanoate + NADH + 2 H+ (EC 1.2.1.3; RXN-9758)
   enzyme: NAD+-dependent acetaldehyde dehydrogenase ExaC, encoded by exaC (SO_4480); located in cytosol
- an [amino-group carrier protein]-C-terminal-γ-(L-glutamate 5-semialdehyde-2-yl)-L-glutamate + NADP+ + phosphate <=> an [amino-group carrier protein]-C-terminal-γ-(5-phospho-L-glutamyl)-L-glutamate + NADPH + H+ (EC 1.2.1.38; RXN-15006)
   enzyme: N-acetyl-gamma-glutamyl-phosphate reductase ArgC, encoded by argC (SO_0275); located in cytosol
- 1-octanal + NAD+ + H2O => octanoate + NADH + 2 H+ (EC 1.2.1.3; R222-RXN)
   enzyme: NAD+-dependent acetaldehyde dehydrogenase ExaC, encoded by exaC (SO_4480); located in cytosol
- a 2-methyl branched 2,3,4-saturated fatty aldehyde + NAD+ + H2O => a 2-methyl branched 2,3,4-saturated fatty acid + NADH + 2 H+ (EC 1.2.1.3; RXN66-472)
   enzyme: NAD+-dependent acetaldehyde dehydrogenase ExaC, encoded by exaC (SO_4480); located in cytosol
- D-glucurono-6,3-lactone + NAD+ + 2 H2O => D-glucarate + NADH + 3 H+ (EC 1.2.1.3; RXN-14225)
   enzyme: NAD+-dependent acetaldehyde dehydrogenase ExaC, encoded by exaC (SO_4480); located in cytosol
- 4-aminobutanal + NAD+ + H2O <=> 4-aminobutanoate + NADH + 2 H+ (EC 1.2.1.19; AMINOBUTDEHYDROG-RXN)
   enzyme: succinate-semialdehyde dehydrogenase [NAD(P)+] GabD, encoded by gabD (SO_3496); located in cytosol
   enzyme: gamma-glutamyl-gamma-aminobutyraldehyde dehydrogenase PuuC, encoded by puuC (SO_1275); located in cytosol
- D-glyceraldehyde 3-phosphate + phosphate + NAD(P)+ <=> 3-phospho-D-glyceroyl-phosphate + NAD(P)H + H+ (EC 1.2.1.59; GAPDHSYNEC-RXN)
   enzyme: glyceraldehyde-3-phosphate dehydrogenase GapB, encoded by gapB (SO_2347); located in cytosol
- 3,4-dihydroxyphenylacetaldehyde + NAD+ + H2O => 2 H+ + 3,4-dihydroxyphenylacetate + NADH (EC 1.2.1.3; RXN6666-5)
   enzyme: NAD+-dependent acetaldehyde dehydrogenase ExaC, encoded by exaC (SO_4480); located in cytosol
- 4-acetamidobutanal + H2O + NAD+ => 4-acetamidobutanoate + NADH + 2 H+ (EC 1.2.1.3; RXN-37)
   enzyme: NAD+-dependent acetaldehyde dehydrogenase ExaC, encoded by exaC (SO_4480); located in cytosol
- imidazole acetaldehyde + H2O + NAD+ => 4-imidazoleacetate + NADH + 2 H+ (EC 1.2.1.3; RXN-10089)
   enzyme: NAD+-dependent acetaldehyde dehydrogenase ExaC, encoded by exaC (SO_4480); located in cytosol
- coniferaldehyde + NAD(P)+ + H2O <=> ferulate + NAD(P)H + 2 H+ (EC 1.2.1.68; RXN-1241)
   enzyme: coniferyl aldehyde dehydrogenase CalB, encoded by calB (SO_3683); located in cytosol
- D-glyceraldehyde 3-phosphate + NAD+ + H2O => 3-phospho-D-glycerate + NADH + 2 H+ (EC 1.2.1.3; RXN-3443)
   enzyme: NAD+-dependent acetaldehyde dehydrogenase ExaC, encoded by exaC (SO_4480); located in cytosol
- dodecanal + NAD+ + H2O => laurate + NADH + 2 H+ (EC 1.2.1.3; RXN-16654)
   enzyme: NAD+-dependent acetaldehyde dehydrogenase ExaC, encoded by exaC (SO_4480); located in cytosol
- decanal + NAD+ + H2O => decanoate + NADH + 2 H+ (EC 1.2.1.3; RXN-16653)
   enzyme: NAD+-dependent acetaldehyde dehydrogenase ExaC, encoded by exaC (SO_4480); located in cytosol
- an odd numbered straight chain 2,3,4-saturated fatty aldehyde + NAD+ + H2O => an odd numbered straight chain 2,3,4-saturated fatty acid + NADH + 2 H+ (EC 1.2.1.3; RXN66-476)
   enzyme: NAD+-dependent acetaldehyde dehydrogenase ExaC, encoded by exaC (SO_4480); located in cytosol
- 3-methoxy-4-hydroxyphenylglycolaldehyde + NAD+ + H2O => vanillyl mandelate + NADH + 2 H+ (EC 1.2.1.3; RXN-10917)
   enzyme: NAD+-dependent acetaldehyde dehydrogenase ExaC, encoded by exaC (SO_4480); located in cytosol
- 5-hydroxyindole acetaldehyde + NAD+ + H2O => 5-hydroxyindole acetate + NADH + 2 H+ (EC 1.2.1.3; RXN-10780)
   enzyme: NAD+-dependent acetaldehyde dehydrogenase ExaC, encoded by exaC (SO_4480); located in cytosol
- an aldehyde + NAD+ + H2O => a carboxylate + NADH + 2 H+ (EC 1.2.1.3; ALDHDEHYDROG-RXN)
   enzyme: NAD+-dependent acetaldehyde dehydrogenase ExaC, encoded by exaC (SO_4480); located in cytosol
- 4-methyl-2-oxopentanoate + a [BCAA dehydrogenase E2 protein] N6-lipoyl-L-lysine + H+ => a [apo BCAA dehydrogenase E2 protein] N6-S-[3-methylbutanoyl]dihydrolipoyl-L-lysine + CO2 (EC 1.2.4.4; KETOISOCAPROATE-RXN)
   enzyme: 3-methyl-2-oxobutanoate dehydrogenase complex E1 component alpha subunit BkdA1, encoded by bkdA1 (SO_2339); located in cytosol
   enzyme: 3-methyl-2-oxobutanoate dehydrogenase complex E1 component beta subunit BkdA2, encoded by bkdA2 (SO_2340); located in cytosol
- a fatty aldehyde + NAD+ + H2O => a fatty acid + NADH + 2 H+ (EC 1.2.1.3; RXN-4142)
   enzyme: NAD+-dependent acetaldehyde dehydrogenase ExaC, encoded by exaC (SO_4480); located in cytosol
